A KEGG organism pathway
Organism: Aythya fuligula (tufted duck) (Eukaryotes > Animals > Birds > Anseriformes)
Derived from the reference map by orthology, which does not show that the pathway is active here.

## Reactions
* OPC8-CoA => trans-2-Enoyl-OPC8-CoA. OPC8-CoA + FAD <=> trans-2-Enoyl-OPC8-CoA + FADH2 (R07888, EC 1.3.3.6). Catalysed by acyl-CoA oxidase: ACOX3 (116488756), ACOX1 (116496481).
* 3-Oxo-OPC8-CoA => OPC6-CoA. OPC6-CoA + Acetyl-CoA <=> CoA + 3-Oxo-OPC8-CoA (R07891, EC 2.3.1.16). Catalysed by acetyl-CoA acyltransferase 1: ACAA1 (116485938).
* OPC6-CoA => trans-2-Enoyl-OPC6-CoA. OPC6-CoA + FAD <=> trans-2-Enoyl-OPC6-CoA + FADH2 (R07892, EC 1.3.3.6). Catalysed by acyl-CoA oxidase: ACOX3, ACOX1.
* 3-Oxo-OPC6-CoA => OPC4-CoA. OPC4-CoA + Acetyl-CoA <=> CoA + 3-Oxo-OPC6-CoA (R07895, EC 2.3.1.16). Catalysed by acetyl-CoA acyltransferase 1: ACAA1.
* OPC4-CoA => trans-2-Enoyl-OPC4-CoA. OPC4-CoA + FAD <=> trans-2-Enoyl-OPC4-CoA + FADH2 (R07896, EC 1.3.3.6). Catalysed by acyl-CoA oxidase: ACOX3, ACOX1.
* 3-Oxo-OPC4-CoA => (+)-7-Isojasmonic acid CoA. (+)-7-Isojasmonic acid CoA + Acetyl-CoA <=> CoA + 3-Oxo-OPC4-CoA (R07899, EC 2.3.1.16). Catalysed by acetyl-CoA acyltransferase 1: ACAA1.
* (9Z,12Z,15Z)-Octadecatrienoic acid => Stearidonic acid. (9Z,12Z,15Z)-Octadecatrienoic acid + Reduced acceptor + Oxygen <=> Stearidonic acid + Acceptor + 2 H2O (R07861, EC 1.14.19.-). Catalysed by acyl-CoA 6-desaturase (Delta-6 desaturase): FADS2 (116489695).
* Phosphatidylcholine => (9Z,12Z,15Z)-Octadecatrienoic acid. Phosphatidylcholine + H2O <=> 1-Acyl-sn-glycero-3-phosphocholine + (9Z,12Z,15Z)-Octadecatrienoic acid (R07859, EC 3.1.1.4). Catalysed by secretory phospholipase A2: 116497489, 116497709, 116497738, 116502386, PLA2G12A (116488546), 116495374, PLA2G1B (116496179), PLA2G12B (116491601); cytosolic phospholipase A2: PLA2G4A (116491943), PLA2G4C (116498294), 116489567, 116489876, 116489886, 116489887, 116489921, PLA2G4F (116489997), 116490054, 116490067; calcium-independent phospholipase A2: PLA2G6 (116500250).

This pathway is alpha-Linolenic acid metabolism - Aythya fuligula (tufted duck).
KEGG pathway aful00592
Class: Metabolism > Lipid metabolism
